D-ribose degradation in Streptomyces seoulensis

Class: Carbohydrate metabolism. Proteins placed by automatic annotation (unreviewed entries).

Sub-pathway: D-ribose 5-phosphate from beta-D-ribopyranose
Step 2 of 2: ribokinase (EC 2.7.1.15). Genes: rbsK (D0Z67_10130, A0A4P6TV67), rbsK (D0Z67_06980, A0A4V0ZZ72)
  D-ribose + ATP = D-ribose 5-phosphate + ADP + H(+) [RHEA:13697]
